MapMan bin: Protein homeostasis > ubiquitin-proteasome system > 26S proteasome > 19S regulatory particle > ATPase components > regulatory component RPT4
Species: Tripterygium wilfordii
Database: MapMan bin assignment (PLAZA 5.0)
Identifier: 19.2.5.2.1.4
Parent bin: Protein homeostasis > ubiquitin-proteasome system > 26S proteasome > 19S regulatory particle > ATPase components

Genes assigned to this bin (2):
- TWI31G0054
- TWI79G1362
